Pyrimidine biosynthesis in Parvularcula bermudensis HTCC2503

Genome GCF_000152825.2 (Alphaproteobacteria); 9 of 10 orthologous groups present.

- PyrB, Asparta (COG0540; Hte carbamoyltransferase, catalytic subunit): PB2503_RS01915 (WP_013299527.1, 318 aa)
- AllB, Dihydroorotase (COG0044; EC 3.5.2.3): PB2503_RS10015 (WP_013301140.1, 446 aa)
- PyrD, Dihydroorotate dehydrogenase (COG0167; EC 1.3.5.2): PB2503_RS06745 (WP_202944413.1, 338 aa)
- PyrE, Orotate phosphoribosyltransferase (COG0461; EC 2.4.2.10): PB2503_RS07855 (WP_013300704.1, 194 aa)
- PyrF, Orotidine-5'-phosphate decarboxylase (COG0284; EC 4.1.1.23): PB2503_RS03745 (WP_013299892.1, 229 aa)
- Adk, Adenylate kinase (COG0563; EC 2.7.4.3): PB2503_RS09005 (WP_013300936.1, 195 aa), PB2503_RS11930 (WP_158305852.1, 178 aa)
- PyrH, Uridylate kinase (COG0528; EC 2.7.4.22): PB2503_RS02020 (WP_013299548.1, 245 aa)
- Ndk, Nucleoside diphosphate kinase (COG0105; EC 2.7.4.6): PB2503_RS10110 (WP_013301158.1, 140 aa)
- PyrG, CTP synthase (UTP-ammonia lyase) (COG0504; EC 6.3.4.2): PB2503_RS11480 (WP_013301425.1, 548 aa)
Not found in this genome: PyrC (COG0418)
